Organism: Chenopodium quinoa
Source: MapMan bin assignment (MapMan store resource 546)

Genes assigned to this bin (3):
- aur62014462-ra
- aur62014463-ra
- aur62034535-ra

MapMan bin: Protein modification > S-nitrosylation > protein-S-nitrosothiol reductase (TRX5)
Identifier: 18.7.2
Parent bin: Protein modification > S-nitrosylation
